Organism: Quercus lobata
Source: MapMan bin assignment (PLAZA 5.0)

Genes assigned to this bin (1):
- EGY2 (ethylene-dependent gravitropism-deficient and yellow-green-like 2)

MapMan bin: Protein modification > targeting peptide maturation > plastid > plastidial protease (EGY)
Identifier: 18.11.3.1
Parent bin: Protein modification > targeting peptide maturation > plastid
